One subsystem of EMBL GEMs Bradyrhizobium neotropicale BR 10247, a genome-scale metabolic model of Bradyrhizobium neotropicale BR 10247: 5 reactions and 10 genes.
The model file names no subsystems; reactions are grouped by the subsystem or pathway that their identifiers have in BiGG, VMH, KEGG or MetaCyc, so a group may be only a fragment of its pathway.

1. Glutaminase, EC 6.3.5.5
   L-Glutamine + H2O => L-Glutamate + Ammonium  (periplasm)
   Genes: WP_082907865.1

2. Glutamine synthetase, EC 6.3.1.2
   ATP + L-Glutamate + Ammonium => ADP + L-Glutamine + H+ + Phosphate  (cytosol)
   Genes: WP_063677751.1 or WP_063678114.1 or WP_063679437.1 or WP_063679656.1

3. Glutaminase, EC 6.3.5.5
   L-Glutamine + H2O => L-Glutamate + Ammonium  (cytosol)
   Genes: WP_063676248.1 or WP_063679876.1 or WP_082907865.1

4. Glutamate dehydrogenase  NAD, EC 1.4.1.4
   L-Glutamate + H2O + Nicotinamide adenine dinucleotide => 2-Oxoglutarate + H+ + Nicotinamide adenine dinucleotide - reduced + Ammonium  (cytosol)
   Genes: WP_063680638.1

5. Glutamate synthase (NADPH), EC 1.4.1.13
   2-Oxoglutarate + L-Glutamine + H+ + Nicotinamide adenine dinucleotide phosphate - reduced => 2 L-Glutamate + Nicotinamide adenine dinucleotide phosphate  (cytosol)
   Genes: WP_063678193.1 and WP_063678194.1

Genes: WP_063677751.1, WP_063678114.1, WP_063679437.1, WP_063679656.1, WP_063680638.1, WP_063676248.1, WP_063679876.1, WP_082907865.1, WP_063678193.1, WP_063678194.1

Subsystem: Glutamate metabolism